Phospholipid metabolism in Legionella wadsworthii

Class: Lipid metabolism. Proteins placed by automatic annotation (unreviewed entries).

Member: acyl phosphate:glycerol-3-phosphate acyltransferase (EC 2.3.1.275). Genes: plsY (NCTC11532_00543, A0A378LRA4)
  an acyl phosphate + sn-glycerol 3-phosphate = a 1-acyl-sn-glycero-3-phosphate + phosphate [RHEA:34075]
Member: phosphate acyltransferase (EC 2.3.1.274). Genes: plsX (NCTC11532_01640, A0A378LRS6)
  a fatty acyl-[ACP] + phosphate = an acyl phosphate + holo-[ACP] [RHEA:42292]
